Glycerophospholipid metabolism in Ruminococcus bromii

Class: Membrane lipid metabolism. Proteins placed by automatic annotation (unreviewed entries).

Member: glycerol-3-phosphate dehydrogenase [NAD(P)(+)] (EC 1.1.1.94). Genes: gpsA (RBATCC27255_01259, A0A2N0UMJ1)
  sn-glycerol 3-phosphate + NADP(+) = dihydroxyacetone phosphate + NADPH + H(+) [RHEA:11096]
